Organism: Macaca mulatta
Source: TargetScanHuman 8.0
Method: default predictions from seed matches in 3' UTRs; a lower score predicts stronger repression; sites lie in this species' sequence aligned to the human 3' UTR, and genes are matched by the human symbol

Cumulative weighted context++ score -0.4 or lower (14):
DENND6A, HIF3A, AC137932.1, ST3GAL3, USP6NL, FAM89B, ELFN2, COXFA4, DIMT1, FAM73B, ISCU, B4GALT5, MEX3B, FGFRL1

Score from -0.4 to -0.2 (19):
GPD1L, E2F3, STXBP1, MID1IP1, RAP2B, ZNF462, KMT2D, CYGB, CPEB2, CDIP1, BAZ2B, DTX1, BDNF, PPTC7, ZNF74, TMEM151B, TET2, SEPT8, AC010327.2

Score weaker than -0.2, or not scored (8):
- KCMF1 (potassium channel modulatory factor 1)
- CLUH (clustered mitochondria homolog)
- EFNA3 (ephrin A3)
- PCYT2 (phosphate cytidylyltransferase 2, ethanolamine)
- ATG7 (autophagy related 7)
- KLF7 (KLF transcription factor 7)
- MEF2A (myocyte enhancer factor 2A)
- CELF2 (CUGBP Elav-like family member 2)

microRNA family: miR-210-3p (seed UGUGCGU)
Members: mml-miR-210-3p CUGUGCGUGUGACAGCGGCUGA
